Organism: Poriferisphaera corsica KS4, genome GCF_007747445.1 (Planctomycetota); 5 of 7 orthologous groups of one pathway present.

- PncA, Ureidoacrylate amidohydrolase (COG1335; EC 3.5.1.110): KS4_RS04245 (WP_145075071.1, 209 aa), KS4_RS08770 (WP_145077116.1, 180 aa), KS4_RS15745 (WP_200761354.1, 286 aa), KS4_RS16775 (WP_145080940.1, 220 aa)
  (1) (Z)-3-ureidoacrylate + H2O + H(+) = (Z)-3-aminoacrylate + NH4(+) + CO2. (2) (Z)-2-methylureidoacrylate + H2O + H(+) = (Z)-2-methylaminoacrylate + NH4(+) + CO2
- RidA, Enamine deaminase RidA (COG0251; EC 3.5.99.10): KS4_RS08135 (WP_145076881.1, 153 aa)
  (1) 2-iminobutanoate + H2O = 2-oxobutanoate + NH4(+). (2) 2-iminopropanoate + H2O = pyruvate + NH4(+)
- NfnB, Malonic semialdehyde reductase (COG0778; EC 1.1.1.298): KS4_RS09215 (WP_145077282.1, 202 aa), KS4_RS15940 (WP_145080459.1, 200 aa)
  3-hydroxypropanoate + NADP(+) = 3-oxopropanoate + NADPH + H(+)
- YdfG, 3-hydroxy acid dehydrogenase (COG4221; 1.1.1.298;EC 1.1.1.381): KS4_RS15805 (WP_145080386.1, 243 aa)
  3-hydroxypropanoate + NADP(+) = 3-oxopropanoate + NADPH + H(+); L-allo-threonine + NADP(+) = aminoacetone + CO2 + NADPH
- RutF, NADH-flavin reductase (COG1853; EC 1.5.1.42): KS4_RS04800 (WP_145075377.1, 173 aa)
  FMNH2 + NAD(+) = FMN + NADH + 2 H(+)
Not found in this genome: SsuD (COG2141), UraA (COG2233)

Pathway or system: Pyrimidine degradation.
